Protein lipoylation via exogenous pathway in Streptococcus ferus

Class: Protein modification. Proteins placed by automatic annotation (unreviewed entries).

Sub-pathway: protein N(6)-(lipoyl)lysine from lipoate
Step 1 of 2: lipoate--protein ligase (EC 6.3.1.20). Genes: lplJ (NCTC12278_00183, A0A2X3VV70)
  L-lysyl-[lipoyl-carrier protein] + (R)-lipoate + ATP = N(6)-[(R)-lipoyl]-L-lysyl-[lipoyl-carrier protein] + AMP + diphosphate + H(+) [RHEA:49288]
